10090 (GEMsforTrophicLevels): Glucocorticoid biosynthesis
Organism: Mus musculus
8 reactions and 4 genes.

- H+ + NADPH + O2 + progesterone -> 17alpha-hydroxyprogesterone + H2O + NADP+ in the cytosol. Steroid 17Alpha-Monooxygenase (EC 1.14.99.9), encoded by Cyp17a1. PMID 10406467.
- 17alpha-hydroxyprogesterone + NADPH + O2 -> 4-androstene-3,17-dione + acetate + H2O + NADP+ in the cytosol. HMR_1985 (EC 1.14.99.-), encoded by Cyp17a1 or Bco2. PMID 7578007, 10049998.
- 17alpha-hydroxyprogesterone + H+ + NADPH + O2 -> 11-deoxycortisol + H2O + NADP+ in the cytosol. Steroid 21-Monooxygenase (EC 1.14.99.10), encoded by Cyp21a1. PMID 3487786, 3038528.
- 17alpha-hydroxyprogesterone + NADPH + O2 <-> 4-androstene-3,17-dione + acetate + H2O + NADP+ in the endoplasmic reticulum. HMR_1987 (EC 1.14.99.-), encoded by Cyp17a1 or Bco2. PMID 7578007, 10049998.
- cortisol + NADP+ -> cortisone + H+ + NADPH in the cytosol. 11Beta-Hydroxysteroid Dehydrogenase (EC 1.1.1.146), encoded by Hsd11b1. PMID 1885595.
- cortisol + H+ + 2 NADPH + O2 -> 11beta-hydroxyandrost-4-ene-3,17-dione + acetate + 2 H2O + 2 NADP+ in the cytosol. HMR_1999 (EC 1.14.15.4, 1.14.99.9), encoded by Cyp17a1 or Bco2. PMID 10049998.
- cortisol + H+ + 2 NADPH + O2 -> 11beta-hydroxyandrost-4-ene-3,17-dione + acetate + 2 H2O + 2 NADP+ in the mitochondria. HMR_2000 (EC 1.14.15.4, 1.14.99.-), encoded by Cyp17a1 or Bco2. PMID 10049998.
- cortisol + H+ + 2 NADPH + O2 -> 11beta-hydroxyandrost-4-ene-3,17-dione + acetate + 2 H2O + 2 NADP+ in the endoplasmic reticulum. HMR_2001 (EC 1.14.15.4, 1.14.99.-), encoded by Cyp17a1 or Bco2. PMID 10049998.

Genes: Cyp17a1, Bco2, Cyp21a1, Hsd11b1